One subsystem of AGORA2 Bifidobacterium longum ERR2230133, a genome-scale metabolic model of Bifidobacterium longum ERR2230133, version 2.01: 3 reactions and 1 gene.

reaction | equation | compartment | EC | gene rule | PMID
Myo-Inositol 1-Phosphatase | H2O + 1D-myo-inositol 1-phosphate(2-) -> myo-inositol + phosphate | cytosol | 3.1.3.25 | ERR2230133.contigs.RAST.CDS.540 | -
Myo-Inositol 3-Phosphatase | H2O + 1D-myo-inositol 3-phosphate(2-) -> myo-inositol + phosphate | cytosol | 3.1.3.25 | ERR2230133.contigs.RAST.CDS.540 | -
Myo-Inositol 4-Phosphatase | H2O + 1D-myo-inositol 4-phosphate(2-) -> myo-inositol + phosphate | cytosol | 3.1.3.25 | ERR2230133.contigs.RAST.CDS.540 | -

Subsystem: Inositol phosphate metabolism